One subsystem of EMBL GEMs Sagittula stellata E 37, a genome-scale metabolic model of Sagittula stellata E 37: 3 reactions and 8 genes.
The model file names no subsystems; reactions are grouped by the subsystem or pathway that their identifiers have in BiGG, VMH, KEGG or MetaCyc, so a group may be only a fragment of its pathway.

- H2 + O2 + Phenylacetyl-CoA => 1,2-Dihydroxy-1,2-dihydrophenylacetyl-CoA in the cytosol. Phenylacetyl-CoA oxygenase/reductase, encoded by (WP_005857675.1 and WP_005861545.1 and WP_005861547.1 and WP_005861549.1 and WP_005861648.1) or (WP_005861541.1 and WP_005861543.1 and WP_005861545.1 and WP_005861547.1 and WP_005861549.1).
- H+ + L-Phenylalanine => CO2 + Phenethylamine in the cytosol. L-Phenylalanine carboxy-lyase (EC 4.1.1.53), encoded by WP_005854589.1.
- H2O + O2 + Phenethylamine => Hydrogen peroxide + Ammonium + Phenylacetaldehyde in the cytosol. Phenethylamine oxidase (EC 1.4.3.6), no gene assigned.

Subsystem: Phenylalanine metabolism